UMP biosynthesis via salvage pathway in Virgibacillus chiguensis

Class: Pyrimidine metabolism. Proteins placed by automatic annotation (unreviewed entries).

Sub-pathway: UMP from uracil
Step 1 of 1: uracil phosphoribosyltransferase (EC 2.4.2.9). Genes: upp (SAMN05421807_10981, A0A1M5U9G1)
  UMP + diphosphate = 5-phospho-alpha-D-ribose 1-diphosphate + uracil [RHEA:13017]

Sub-pathway: UMP from uridine
Step 1 of 1: uridine/cytidine kinase (EC 2.7.1.48). Genes: udk (SAMN05421807_101360, A0A1M5M399)
  uridine + ATP = UMP + ADP + H(+) [RHEA:16825]
  cytidine + ATP = CMP + ADP + H(+) [RHEA:24674]
